Organism: Photobacterium damselae subsp. damselae CIP 102761. Proteins placed by automatic annotation (unreviewed entries).

Sub-pathway: glycolate from 2-phosphoglycolate
Step 1 of 1: phosphoglycolate phosphatase (EC 3.1.3.18). Genes: VDA_003414 (D0Z1K0)
  2-phosphoglycolate + H2O = glycolate + phosphate [RHEA:14369]

Pathway: glycolate biosynthesis (organic acid metabolism) in Photobacterium damselae subsp. damselae CIP 102761.
